One subsystem of AGORA2 Bacteroides uniformis ERR1022363, a genome-scale metabolic model of Bacteroides uniformis ERR1022363, version 2.01: 15 reactions and 16 genes.

reaction | equation | compartment | EC | gene rule | PMID
5-deoxyadenosine nuclosidase | 5-Deoxyadenosine + H2O => 5-deoxyribose + Adenine | cytosol | - | - | -
acetylglutamate kinase | N-acetyl-L-glutamate(2-) + ATP => N-acetyl-L-gamma-glutamyl phosphate(3-) + ADP | cytosol | 2.7.2.8 | ERR1022363.contigs.RAST.CDS.3449 | -
N-acetylornithine carbamoyltransferase | N(2)-acetyl-L-ornithine + Carbamoyl phosphate => N-Acetyl-L-citrulline + phosphate | cytosol | 2.1.3.9 | ERR1022363.contigs.RAST.CDS.1973 | -
acetylornithine transaminase | N(2)-acetyl-L-ornithine + 2-Oxoglutarate <=> 2-acetamido-5-oxopentanoate + L-glutamate | cytosol | 2.6.1.11 | ERR1022363.contigs.RAST.CDS.1952 | -
glutamate 5-kinase | ATP + L-glutamate => ADP + L-Glutamate 5-phosphate | cytosol | 2.7.2.11 | ERR1022363.contigs.RAST.CDS.1971 | -
Glutamate-5-semialdehyde dehydrogenase, reversible | L-Glutamate 5-phosphate + H+ + NADPH <=> L-Glutamate 5-semialdehyde + NADP+ + phosphate | cytosol | 1.2.1.41 | ERR1022363.contigs.RAST.CDS.1972 | -
arginine decarboxylase | L-arginine + H+ => agmatinium(2+) + CO2 | cytosol | 4.1.1.19 | ERR1022363.contigs.RAST.CDS.3448 | -
Agmantine deiminase | agmatinium(2+) + H2O => N-Carbamoylputrescine + Ammonium | cytosol | 3.5.3.12 | ERR1022363.contigs.RAST.CDS.2972 | -
L-Erythro-4-Hydroxyglutamate:2-Oxoglutarate Aminotransferase | 2-Oxoglutarate + erythro-4-hydroxy-L-glutamate(1-) => 4-hydroxy-2-oxoglutarate(2-) + L-glutamate | cytosol | 2.6.1.1 | ERR1022363.contigs.RAST.CDS.932 or ERR1022363.contigs.RAST.CDS.1539 or ERR1022363.contigs.RAST.CDS.4265 or ERR1022363.contigs.RAST.CDS.1875 | -
2-dehydro-3-deoxy-phosphogluconate aldolase | 4-hydroxy-2-oxoglutarate(2-) <=> glyoxylate + Pyruvate | cytosol | 4.1.2.14 | ERR1022363.contigs.RAST.CDS.2804 and ERR1022363.contigs.RAST.CDS.2804 | -
methylthioadenosine nucleosidase | 5-Methylthioadenosine + H2O => 5-Methylthio-D-ribose + Adenine | cytosol | 3.2.2.16 | (ERR1022363.contigs.RAST.CDS.2246 or ERR1022363.contigs.RAST.CDS.1225) and (ERR1022363.contigs.RAST.CDS.2246 or ERR1022363.contigs.RAST.CDS.1225) | -
L-ProlineNADP+ 5-oxidoreductase | NADP+ + L-proline <=> 1-Pyrroline-5-carboxylate + 2 H+ + NADPH | cytosol | 1.5.1.2 | ERR1022363.contigs.RAST.CDS.1953 | -
L-ProlineNAD+ 5-Oxidoreductase | NAD+ + L-proline => 1-Pyrroline-5-carboxylate + 2 H+ + NADH | cytosol | 1.5.1.2, 1.5.99.8 | ERR1022363.contigs.RAST.CDS.1953 | -
Spermidine acetyltransferase | Acetyl-CoA + Spermidine => N(1)-acetylspermidinium(2+) + CoA + H+ | cytosol | 2.3.1.57 | ERR1022363.contigs.RAST.CDS.928 | -
Spermidine acetyltransferase (N8) | Acetyl-CoA + Spermidine => CoA + H+ + N(8)-acetylspermidinium(2+) | cytosol | 2.3.1.57, 2.6.1.29 | ERR1022363.contigs.RAST.CDS.928 | -

Genes: ERR1022363.contigs.RAST.CDS.3449, ERR1022363.contigs.RAST.CDS.1973, ERR1022363.contigs.RAST.CDS.1952, ERR1022363.contigs.RAST.CDS.2972, ERR1022363.contigs.RAST.CDS.3448, ERR1022363.contigs.RAST.CDS.2804, ERR1022363.contigs.RAST.CDS.932, ERR1022363.contigs.RAST.CDS.1539, ERR1022363.contigs.RAST.CDS.4265, ERR1022363.contigs.RAST.CDS.1875, ERR1022363.contigs.RAST.CDS.1972, ERR1022363.contigs.RAST.CDS.1971, ERR1022363.contigs.RAST.CDS.2246, ERR1022363.contigs.RAST.CDS.1225, ERR1022363.contigs.RAST.CDS.1953, ERR1022363.contigs.RAST.CDS.928

Subsystem: Arginine and proline metabolism